EMBL GEMs Mycobacterium doricum DSM 44339: Aromatic Compounds Degradation, B Ketoadipate pathway
Organism: Mycobacterium doricum DSM 44339
6 reactions and 1 gene.
The model file names no subsystems; reactions are grouped by the subsystem or pathway that their identifiers have in BiGG, VMH, KEGG or MetaCyc, so a group may be only a fragment of its pathway.

- 3-Dehydroshikimate => H2O + 3,4-Dihydroxybenzoate in the cytosol. Dehydroshikimate dehydratase (EC 4.2.1.118), no gene assigned.
- O2 + 3,4-Dihydroxybenzoate => 2 H+ + Cis,cis-Butadiene-1,2,4-tricarboxylate in the cytosol. Protocatechuate 3 4 dioxygenase (EC 1.13.11.3), no gene assigned.
- H+ + Cis,cis-Butadiene-1,2,4-tricarboxylate => 4-Carboxymuconolactone in the cytosol. MUCCY kt (EC 5.5.1.2), no gene assigned.
- H+ + 4-Carboxymuconolactone => CO2 + 5-Oxo-4,5-dihydrofuran-2-acetate in the cytosol. 4CMLCL kt (EC 4.1.1.44), no gene assigned.
- H2O + 5-Oxo-4,5-dihydrofuran-2-acetate => H+ + 3-Oxoadipate in the cytosol. 3-oxoadipate enol-lactone hydrolase (EC 3.1.1.24), encoded by WP_099050276.1.
- Succinyl-CoA + 3-Oxoadipate => 3-Oxoadipyl-CoA + Succinate in the cytosol. 3-oxoadipate CoA-transferase (EC 2.8.3.6), no gene assigned.